16S rRNA modification in Candidatus Methanoplasma termitum MpT1

Genome GCF_000800805.1 (Thermoplasmatota); 5 of 16 orthologous groups present.

- RsmA, 16S rRNA A1518 and A1519 N6-dimethyltransferase RsmA/KsgA/DIM1 (COG0030; EC 2.1.1.182): Mpt1_RS00550 (WP_052399211.1, 266 aa)
- RsuA, 16S rRNA U516 or 23S rRNA U2605 pseudouridylate synthase RsuA (COG1187; EC 5.4.99.19): Mpt1_RS03165 (WP_048112065.1, 242 aa)
- Tsr3, rRNA processing protein Tsr3, pseudoU aminocarboxypropyltransferase (COG2042; EC 2.5.1.-): Mpt1_RS07120 (WP_048113488.1, 172 aa)
- GAR1, rRNA processing protein Gar1 (COG3277): Mpt1_RS05995 (WP_048113101.1, 90 aa)
- RlmE, 16S rRNA U1369 methylase RlmE/FtsJ (COG0293): Mpt1_RS06980 (WP_048113432.1, 227 aa)
Not found in this genome: RsmB (COG0144), RsmC (COG2813), RsmD (COG0742), RsmE (COG1385), RsmG (COG0357), RmsH (COG0275), RsmI (COG0313), RimM (COG0806), IMP4 (COG2136), Nop10 (COG2260), YbeY (COG0319)
